Organism: Turicimonas muris YL45, genome GCF_016696765.1 (Betaproteobacteria); 21 of 21 orthologous groups of one pathway present.

- RpsA, Ribosomal protein S1 (COG0539): I5Q81_RS10680 (WP_066591067.1, 565 aa)
- RpsB, Ribosomal protein S2 (COG0052): I5Q81_RS02015 (WP_066592994.1, 254 aa)
- RpsC, Ribosomal protein S3 (COG0092): I5Q81_RS07215 (WP_066594897.1, 267 aa)
- RpsD, Ribosomal protein S4 or related protein (COG0522): I5Q81_RS07305 (WP_066594926.1, 207 aa)
- RpsE, Ribosomal protein S5 (COG0098): I5Q81_RS07270 (WP_066594916.1, 173 aa)
- RpsF, Ribosomal protein S6 (COG0360): I5Q81_RS03440 (WP_066593631.1, 140 aa)
- RpsG, Ribosomal protein S7 (COG0049): I5Q81_RS07140 (WP_066594871.1, 157 aa)
- RpsH, Ribosomal protein S8 (COG0096): I5Q81_RS07255 (WP_066594914.1, 131 aa)
- RpsI, Ribosomal protein S9 (COG0103): I5Q81_RS04305 (WP_066593982.1, 130 aa)
- RpsJ, Ribosomal protein S10 (COG0051): I5Q81_RS07155 (WP_066594877.1, 103 aa)
- RpsK, Ribosomal protein S11 (COG0100): I5Q81_RS07300 (WP_066594924.1, 137 aa)
- RpsL, Ribosomal protein S12 (COG0048): I5Q81_RS07135 (WP_066594870.1, 125 aa)
- RpsM, Ribosomal protein S13 (COG0099): I5Q81_RS07295 (WP_066594921.1, 121 aa)
- RpsN, Ribosomal protein S14 (COG0199): I5Q81_RS07250 (WP_066594912.1, 101 aa)
- RpsO, Ribosomal protein S15P/S13E (COG0184): I5Q81_RS12995 (WP_066592107.1, 89 aa)
- RpsP, Ribosomal protein S16 (COG0228): I5Q81_RS12745 (WP_066591959.1, 86 aa)
- RpsQ, Ribosomal protein S17 (COG0186): I5Q81_RS07230 (WP_066594908.1, 86 aa)
- RpsR, Ribosomal protein S18 (COG0238): I5Q81_RS03430 (WP_066593626.1, 90 aa)
- RpsS, Ribosomal protein S19 (COG0185): I5Q81_RS07205 (WP_066594895.1, 94 aa)
- RpsT, Ribosomal protein S20 (COG0268): I5Q81_RS01430 (WP_066592754.1, 87 aa)
- RpsU, Ribosomal protein S21 (COG0828): I5Q81_RS10045 (WP_008811706.1, 70 aa)

Pathway or system: Ribosome 30S subunit.
